# Photosynthesis > photophosphorylation > photosystem II > photosynthetic acclimation > acclimation factor activities

Organism: Solanum tuberosum
Source: MapMan bin assignment (PLAZA 5.0)

Photosynthesis > photophosphorylation > photosystem II > photosynthetic acclimation > acclimation factor activities > acclimation factor (APE) (1):
LOC102580323

Photosynthesis > photophosphorylation > photosystem II > photosynthetic acclimation > acclimation factor activities > light-responsive regulatory protein (SEP) (4):
- LOC102580916 (uncharacterized LOC102580916)
- LOC102605287 (stress enhanced protein 1, chloroplastic)
- LOC102586683 (uncharacterized LOC102586683)
- LOC102595404 (stress enhanced protein 2, chloroplastic)

Identifier: 1.1.1.5.5
Parent bin: Photosynthesis > photophosphorylation > photosystem II > photosynthetic acclimation
Child terms with annotated genes: Photosynthesis > photophosphorylation > photosystem II > photosynthetic acclimation > acclimation factor activities > acclimation factor (APE) (1); Photosynthesis > photophosphorylation > photosystem II > photosynthetic acclimation > acclimation factor activities > light-responsive regulatory protein (SEP) (4)
